Cholesterol metabolism in Habropoda laboriosa

Class: Steroid metabolism. Proteins placed by automatic annotation (unreviewed entries).

Member: adrenodoxin-NADP(+) reductase (EC 1.18.1.6). Genes: WH47_11024 (A0A0L7QLB4)
  2 reduced [adrenodoxin] + NADP(+) + H(+) = 2 oxidized [adrenodoxin] + NADPH [RHEA:42312]
